Organism: Olea europaea
Source: MapMan bin assignment (PLAZA 5.0)

Genes assigned to this bin (1):
- Oeu043298.1

MapMan bin: Cell cycle organisation > DNA replication > preinitiation > origin recognition complex > component ORC1
Identifier: 13.2.1.1.1
Parent bin: Cell cycle organisation > DNA replication > preinitiation > origin recognition complex
